MapMan bin: Cellular respiration > oxidative phosphorylation > NADH dehydrogenase complex > non-core modules > component NDUFC1
Species: Triticum turgidum
Database: MapMan bin assignment (PLAZA 5.0)
Identifier: 2.4.1.4.6
Parent bin: Cellular respiration > oxidative phosphorylation > NADH dehydrogenase complex > non-core modules

Genes assigned to this bin (2):
- TRITD5Bv1G188220
- TRITD5Av1G195410
